Carbohydrate metabolism > nucleotide sugar biosynthesis > GDP-L-fucose biosynthesis > de novo biosynthesis > GDP-L-fucose synthase
Spirodela polyrhiza, MapMan bin assignment (MapMan store resource 545)

Identifier: 3.13.2.1.2
Parent bin: Carbohydrate metabolism > nucleotide sugar biosynthesis > GDP-L-fucose biosynthesis > de novo biosynthesis

Genes assigned to this bin (1):
- spipo12g0050600
